# transport > unspecified cations

Organism: Chlamydomonas reinhardtii
Source: MapMan bin assignment (MapMan 3, JGI v5.5)

Genes assigned to this bin (34):
CHLRE_10g452000v5, CHLRE_13g573900v5, CHLRE_17g725650v5, CHLRE_08g358572v5, CHLRE_01g009400v5, CHLRE_06g291950v5, CHLRE_06g285300v5, CHLRE_01g007500v5, CHLRE_17g744447v5, CHLRE_02g144550v5, CHLRE_12g550277v5, CHLRE_02g101500v5, CHLRE_19g750247v5, CHLRE_09g402700v5, CHLRE_07g352750v5, CHLRE_50g761497v5, CHLRE_08g358576v5, CHLRE_09g387060v5, CHLRE_17g703800v5, CHLRE_12g532500v5, CHLRE_17g721450v5, CHLRE_12g526701v5, CHLRE_08g358573v5, CHLRE_02g100850v5, CHLRE_08g379900v5,
CHLRE_08g358577v5, CHLRE_13g589800v5, CHLRE_01g032800v5, CHLRE_13g564650v5, CHLRE_08g360200v5, CHLRE_02g093700v5, CHLRE_08g360250v5, CHLRE_16g671250v5, CHLRE_06g251650v5

Identifier: 34.14
Parent bin: transport
